Organism: Maribacter stanieri. Proteins placed by automatic annotation (unreviewed entries).

Sub-pathway: (S)-dihydroorotate from bicarbonate
Step 1 of 3: carbamoyl-phosphate synthase (glutamine-hydrolyzing) (EC 6.3.5.5); glutaminase (EC 3.5.1.2). Genes: carA (SAMN04488010_1508, A0A1I6ID30)
  hydrogencarbonate + L-glutamine + 2 ATP + H2O = carbamoyl phosphate + L-glutamate + 2 ADP + phosphate + 2 H(+) [RHEA:18633]
  L-glutamine + H2O = L-glutamate + NH4(+) [RHEA:15889]
Step 2 of 3: aspartate carbamoyltransferase (EC 2.1.3.2). Genes: pyrB (SAMN04488010_3765, A0A1I6KKH1)
  carbamoyl phosphate + L-aspartate = N-carbamoyl-L-aspartate + phosphate + H(+) [RHEA:20013]

Sub-pathway: orotate from (S)-dihydroorotate (quinone route)
Step 1 of 1: dihydroorotate dehydrogenase (quinone) (EC 1.3.5.2). Genes: pyrD (SAMN04488010_1911, A0A1I6ILK7)
  (S)-dihydroorotate + a quinone = orotate + a quinol [RHEA:30187]

Sub-pathway: UMP from orotate
Step 1 of 2: orotate phosphoribosyltransferase (EC 2.4.2.10). Genes: pyrE (SAMN04488010_3852, A0A1I6KNP8)
  orotidine 5'-phosphate + diphosphate = orotate + 5-phospho-alpha-D-ribose 1-diphosphate [RHEA:10380]
Step 2 of 2: orotidine-5'-phosphate decarboxylase (EC 4.1.1.23). Genes: pyrF (SAMN04488010_1860, A0A1I6IKH1)
  orotidine 5'-phosphate + H(+) = UMP + CO2 [RHEA:11596]

Pathway: UMP biosynthesis via de novo pathway (pyrimidine metabolism) in Maribacter stanieri.
